Organism: Methylobacterium oryzae CBMB20. Proteins placed by automatic annotation (unreviewed entries).

Sub-pathway: formate from formaldehyde (H(4)MPT route)
Step 3 of 5: methenyltetrahydromethanopterin cyclohydrolase (EC 3.5.4.27). Genes: mch (MOC_0685, A0A089NPK2)
  5,10-methenyl-5,6,7,8-tetrahydromethanopterin + H2O = N(5)-formyl-5,6,7,8-tetrahydromethanopterin + H(+) [RHEA:19053]
Step 4 of 5: formylmethanofuran--tetrahydromethanopterin N-formyltransferase (EC 2.3.1.101). Genes: fhcD (MOC_0679, A0A089Q1I4)
  N-formylmethanofuran + 5,6,7,8-tetrahydromethanopterin + H(+) = N(5)-formyl-5,6,7,8-tetrahydromethanopterin + methanofuran [RHEA:18061]

Pathway: formaldehyde degradation (one-carbon metabolism) in Methylobacterium oryzae CBMB20.
